Pathway: Caprolactam degradation - Lentibacter algarum
KEGG pathway lalg00930
Organism: Lentibacter algarum (Prokaryotes > Bacteria > Alphaproteobacteria > Lentibacter)
Projected from a reference pathway through KEGG orthologs, so not all of it need apply to this organism.
Class: Metabolism > Xenobiotics biodegradation and metabolism

## Reactions
* 5-Carboxy-2-pentenoyl-CoA => (3S)-3-Hydroxyadipyl-CoA. 5-Carboxy-2-pentenoyl-CoA + H2O <=> (3S)-3-Hydroxyadipyl-CoA (R06942, EC 4.2.1.17). Catalysed by 3-hydroxyacyl-CoA dehydrogenase / enoyl-CoA hydratase / 3-hydroxybutyryl-CoA epimerase: fadJ (LentiSH36_00204).
* (3S)-3-Hydroxyadipyl-CoA => 3-Oxoadipyl-CoA. (3S)-3-Hydroxyadipyl-CoA + NAD+ <=> 3-Oxoadipyl-CoA + NADH + H+ (R06941, EC 1.1.1.35). Catalysed by 3-hydroxyacyl-CoA dehydrogenase / enoyl-CoA hydratase / 3-hydroxybutyryl-CoA epimerase: fadJ.
* Cyclohexane => Cyclohexanol. Cyclohexane + Oxygen + NADH + H+ <=> Cyclohexanol + NAD+ + H2O (R06945, EC 1.14.15.3). Catalysed by alkane 1-monooxygenase: LentiSH36_00667, LentiSH36_02699.
